Histidine metabolism - Chryseobacterium scophthalmum
KEGG pathway csco00340
Organism: Chryseobacterium scophthalmum (Prokaryotes > Bacteria > Bacteroidota > Chryseobacterium)
Derived from the reference map by orthology, which does not show that the pathway is active here.
Only part of this genome's gene assignments is listed here.
Class: Metabolism > Amino acid metabolism

Histidine biosynthesis, PRPP => histidine (module M00026, complete in this genome):
(1) 5-Phospho-alpha-D-ribose 1-diphosphate <=> 1-(5-Phospho-D-ribosyl)-ATP. 1-(5-Phospho-D-ribosyl)-ATP + Diphosphate <=> ATP + 5-Phospho-alpha-D-ribose 1-diphosphate (R01071, EC 2.4.2.17). Catalysed by ATP phosphoribosyltransferase: hisG (ACLB9Y_07660).
(2) 1-(5-Phospho-D-ribosyl)-ATP => Phosphoribosyl-AMP. 1-(5-Phospho-D-ribosyl)-ATP + H2O <=> Phosphoribosyl-AMP + Diphosphate (R04035, EC 3.6.1.31). Catalysed by phosphoribosyl-AMP cyclohydrolase / phosphoribosyl-ATP pyrophosphohydrolase: hisIE (ACLB9Y_07625).
(3) Phosphoribosyl-AMP => 5-(5-Phospho-D-ribosylaminoformimino)-1-(5-phosphoribosyl)-imidazole-4-carboxamide. Phosphoribosyl-AMP + H2O <=> 5-(5-Phospho-D-ribosylaminoformimino)-1-(5-phosphoribosyl)-imidazole-4-carboxamide (R04037, EC 3.5.4.19). Catalysed by phosphoribosyl-AMP cyclohydrolase / phosphoribosyl-ATP pyrophosphohydrolase: hisIE.
(4) 5-(5-Phospho-D-ribosylaminoformimino)-1-(5-phosphoribosyl)-imidazole-4-carboxamide <=> N-(5'-Phospho-D-1'-ribulosylformimino)-5-amino-1-(5''-phospho-D-ribosyl)-4-imidazolecarboxamide (R04640, EC 5.3.1.16). Catalysed by phosphoribosylformimino-5-aminoimidazole carboxamide ribotide isomerase: hisA (ACLB9Y_07635).
(5) N-(5'-Phospho-D-1'-ribulosylformimino)-5-amino-1-(5''-phospho-D-ribosyl)-4-imidazolecarboxamide => D-erythro-1-(Imidazol-4-yl)glycerol 3-phosphate. N-(5'-Phospho-D-1'-ribulosylformimino)-5-amino-1-(5''-phospho-D-ribosyl)-4-imidazolecarboxamide + L-Glutamine <=> D-erythro-1-(Imidazol-4-yl)glycerol 3-phosphate + 1-(5'-Phosphoribosyl)-5-amino-4-imidazolecarboxamide + L-Glutamate (R04558, EC 4.3.2.10). Catalysed by imidazole glycerol-phosphate synthase subunit HisF: ACLB9Y_03560, hisF (ACLB9Y_07630); imidazole glycerol-phosphate synthase subunit HisH: hisH (ACLB9Y_03555), hisH (ACLB9Y_07640).
(6) D-erythro-1-(Imidazol-4-yl)glycerol 3-phosphate => 3-(Imidazol-4-yl)-2-oxopropyl phosphate. D-erythro-1-(Imidazol-4-yl)glycerol 3-phosphate <=> 3-(Imidazol-4-yl)-2-oxopropyl phosphate + H2O (R03457, EC 4.2.1.19). Catalysed by imidazoleglycerol-phosphate dehydratase / histidinol-phosphatase: hisB (ACLB9Y_07645).
(7) 3-(Imidazol-4-yl)-2-oxopropyl phosphate <=> L-Histidinol phosphate. L-Histidinol phosphate + 2-Oxoglutarate <=> 3-(Imidazol-4-yl)-2-oxopropyl phosphate + L-Glutamate (R03243, EC 2.6.1.9). Catalysed by histidinol-phosphate aminotransferase: hisC (ACLB9Y_07650).
(8) L-Histidinol phosphate => L-Histidinol. L-Histidinol phosphate + H2O <=> L-Histidinol + Orthophosphate (R03013, EC 3.1.3.15). Catalysed by imidazoleglycerol-phosphate dehydratase / histidinol-phosphatase: hisB.
(9) L-Histidinol => L-Histidinal. L-Histidinol + NAD+ <=> L-Histidinal + NADH + H+ (R03012, EC 1.1.1.23). Catalysed by histidinol dehydrogenase: hisD (ACLB9Y_07655).
(10) L-Histidinal => L-Histidine. L-Histidinal + H2O + NAD+ <=> L-Histidine + NADH + H+ (R01163, EC 1.1.1.23). Catalysed by histidinol dehydrogenase: hisD.

Histidine degradation, histidine => N-formiminoglutamate => glutamate (module M00045, complete in this genome):
(1) L-Histidine => Urocanate. L-Histidine <=> Urocanate + Ammonia (R01168, EC 4.3.1.3). Catalysed by histidine ammonia-lyase: hutH (ACLB9Y_01550), hutH (ACLB9Y_19365).
(2) Urocanate => 4-Imidazolone-5-propanoate. 4-Imidazolone-5-propanoate <=> Urocanate + H2O (R02914, EC 4.2.1.49). Catalysed by urocanate hydratase: ACLB9Y_10285.
(3) 4-Imidazolone-5-propanoate => N-Formimino-L-glutamate. 4-Imidazolone-5-propanoate + H2O <=> N-Formimino-L-glutamate (R02288, EC 3.5.2.7). Catalysed by imidazolonepropionase: hutI (ACLB9Y_00745).
(4) N-Formimino-L-glutamate => N-Formyl-L-glutamate. Reaction R02286.
(5) N-Formyl-L-glutamate => L-Glutamate. Reaction R00525.
- Alternative to steps 4-5: N-Formimino-L-glutamate => L-Glutamate. N-Formimino-L-glutamate + H2O <=> L-Glutamate + Formamide (R02285, EC 3.5.3.8). Catalysed by formiminoglutamase: hutG (ACLB9Y_00755).

Further reactions:
- Imidazole-4-acetaldehyde => Imidazole-4-acetate. Imidazole-4-acetaldehyde + NAD+ + H2O <=> Imidazole-4-acetate + NADH + H+ (R04065, EC 1.2.1.3). Catalysed by aldehyde dehydrogenase (NAD+): ACLB9Y_06320.

Modules complete in this genome:
- Histidine biosynthesis, PRPP => histidine (M00026)
- Histidine degradation, histidine => N-formiminoglutamate => glutamate (M00045)
